S-adenosyl-L-methionine biosynthesis in Calocera cornea HHB12733

Class: Amino-acid biosynthesis. Proteins placed by automatic annotation (unreviewed entries).

Sub-pathway: S-adenosyl-L-methionine from L-methionine
Step 1 of 1: methionine adenosyltransferase (EC 2.5.1.6). Genes: CALCODRAFT_496695 (A0A165FPJ7)
  L-methionine + ATP + H2O = S-adenosyl-L-methionine + phosphate + diphosphate [RHEA:21080]

Not placed at a step:
Other members. Genes: CALCODRAFT_522840 (A0A165IRJ9)
